Valine, leucine, and isoleucine metabolism in Arhodomonas aquaeolei DSM 8974
Subsystem of EMBL GEMs Arhodomonas aquaeolei DSM 8974, a genome-scale metabolic model of Arhodomonas aquaeolei DSM 8974. It holds 21 reactions and 19 genes.
The model file names no subsystems; reactions are grouped by the subsystem or pathway that their identifiers have in BiGG, VMH, KEGG or MetaCyc, so a group may be only a fragment of its pathway.

- H2O + (S)-3-Hydroxyisobutyryl-CoA → CoA + H+ + 3-Hydroxy-2-methylpropanoate in the cytosol. 3-hydroxyisobutyryl-CoA hydrolase (EC 3.1.2.4), no gene assigned.
- NAD+ + 3-Hydroxy-2-methylpropanoate → H+ + NADH + (S)-Methylmalonate semialdehyde in the cytosol. 3-hydroxyisobutyrate dehydrogenase (EC 1.1.1.35), encoded by WP_018717590.1 or WP_018719598.1.
- H+ + 2 Pyruvate → (S)-2-Acetolactate + CO2 in the cytosol. Acetolactate synthase (EC 2.2.1.6), encoded by WP_018717812.1 and WP_026321194.1.
- (R)-2,3-Dihydroxy-3-methylbutanoate + NADP+ ⇌ (S)-2-Acetolactate + H+ + NADPH in the cytosol. Ketol-acid reductoisomerase (2,3-dihydroxy-3-methylbutanoate) (EC 1.1.1.86), encoded by WP_018719016.1.
- O2 + 2 Isobutyryl-CoA → 2 H2O + 2 2-Methylprop-2-enoyl-CoA in the cytosol. Acyl CoA dehydrogenase  isobutyryl CoA (EC 1.3.99.2), encoded by WP_018719180.1.
- (R)-2,3-Dihydroxy-3-methylbutanoate → 3-Methyl-2-oxobutanoate + H2O in the cytosol. Dihydroxy-acid dehydratase (2,3-dihydroxy-3-methylbutanoate) (EC 4.2.1.9), encoded by WP_018716560.1 or WP_018716813.1 or WP_018718383.1.
- 3-Methyl-2-oxobutanoate + Acetyl-CoA + H2O → 3-Carboxy-3-hydroxy-4-methylpentanoate + CoA + H+ in the cytosol. 2-isopropylmalate synthase (EC 2.3.3.13), encoded by WP_018717408.1.
- 2-Isopropylmaleate + H2O ⇌ 3-Carboxy-3-hydroxy-4-methylpentanoate in the cytosol. 2-isopropylmalate hydratase (EC 4.2.1.33), encoded by WP_018716960.1 and WP_018716961.1.
- H2O + NAD+ + L-Valine ⇌ 3-Methyl-2-oxobutanoate + H+ + NADH + Ammonium in the cytosol. Valine dehydrogenase (EC 1.4.1.23, 1.4.1.9), encoded by WP_018716407.1.
- 2-Oxoglutarate + L-Valine ⇌ 3-Methyl-2-oxobutanoate + L-Glutamate in the cytosol. Valine transaminase (EC 2.6.1.6), encoded by WP_018716595.1 or WP_051088202.1.
- 2-Oxoglutarate + L-Isoleucine ⇌ (S)-3-Methyl-2-oxopentanoate + L-Glutamate in the cytosol. Isoleucine transaminase (EC 2.6.1.42), encoded by WP_018716595.1 or WP_051088202.1.
- 2-Oxoglutarate + L-Leucine ⇌ 4-Methyl-2-oxopentanoate + L-Glutamate in the cytosol. Leucine transaminase (EC 2.6.1.67), encoded by WP_051088202.1.
- 4-Methyl-2-oxopentanoate + L-Glutamate → 2-Oxoglutarate + L-Leucine in the cytosol. Leucine transaminase (irreversible) (EC 2.6.1.67), encoded by WP_018716595.1.
- H2O + L-Leucine + NAD+ ⇌ 4-Methyl-2-oxopentanoate + H+ + NADH + Ammonium in the cytosol. L leucine dehydrogenase (EC 1.4.1.9), encoded by WP_018716407.1.
- 3-Carboxy-2-hydroxy-4-methylpentanoate + NAD+ → 3-Carboxy-4-methyl-2-oxopentanoate + H+ + NADH in the cytosol. 3-isopropylmalate dehydrogenase (EC 1.1.1.85), encoded by WP_018716959.1.
- 3-Carboxy-4-methyl-2-oxopentanoate + H+ → 4-Methyl-2-oxopentanoate + CO2 in the cytosol. 2-Oxo-4-methyl-3-carboxypentanoate decarboxylation (EC 1.1.1.85), spontaneous (no gene).
- 3-Carboxy-2-hydroxy-4-methylpentanoate ⇌ 2-Isopropylmaleate + H2O in the cytosol. 3-isopropylmalate dehydratase (EC 4.2.1.33), encoded by WP_018716960.1 and WP_018716961.1.
- L-Threonine → 2-Oxobutanoate + Ammonium in the cytosol. L-threonine deaminase (EC 4.3.1.19), encoded by WP_018716414.1 or WP_018716427.1 or WP_018718930.1.
- 2-Oxobutanoate + H+ + Pyruvate → (S)-2-Aceto-2-hydroxybutanoate + CO2 in the cytosol. 2-aceto-2-hydroxybutanoate synthase (EC 2.2.1.6), encoded by WP_018717812.1 and WP_026321194.1.
- (S)-2-Aceto-2-hydroxybutanoate + H+ + NADPH ⇌ (R)-2,3-Dihydroxy-3-methylpentanoate + NADP+ in the cytosol. Ketol-acid reductoisomerase (2-Acetolactate) (EC 1.1.1.86), encoded by WP_018719016.1.
- (R)-2,3-Dihydroxy-3-methylpentanoate → (S)-3-Methyl-2-oxopentanoate + H2O in the cytosol. Dihydroxy-acid dehydratase (2,3-dihydroxy-3-methylpentanoate) (EC 4.2.1.9), encoded by WP_018716560.1 or WP_018716813.1 or WP_018718383.1.